# Protein modification > phosphorylation

Organism: Selaginella moellendorffii
Source: MapMan bin assignment (PLAZA 5.0)

Protein modification > phosphorylation > TKL protein kinase superfamily (179):
SMO081G0001, SMO084G0002, SMO092G0002, SMO111G0001, SMO114G0036, SMO115G0162, SMO116G0005, SMO116G0101, SMO116G0208, SMO116G0297, SMO116G0338, SMO116G0378, SMO116G0416, SMO116G0491, SMO117G0165, SMO117G0323, SMO118G0159, SMO118G0256, SMO118G0326, SMO119G0074, SMO119G0274, SMO119G0419, SMO119G0504, SMO133G0005, SMO133G0013,
SMO134G0038, SMO134G0045, SMO134G0051, SMO134G0183, SMO134G0188, SMO134G0194, SMO134G0291, SMO137G0015, SMO139G0020, SMO139G0058, SMO139G0068, SMO141G0061, SMO141G0092, SMO141G0132, SMO141G0253, SMO143G0005, SMO143G0051, SMO143G0063, SMO143G0183, SMO143G0194, SMO143G0296, SMO144G0079, SMO145G0042, SMO145G0052, SMO145G0070,
SMO145G0168, SMO146G0353, SMO147G0018, SMO147G0081, SMO147G0149, SMO147G0219, SMO164G0025, SMO164G0047, SMO164G0175, SMO165G0025, SMO165G0145, SMO166G0044, SMO167G0021, SMO169G0229, SMO169G0284, SMO171G0103, SMO172G0007, SMO172G0076, SMO172G0128, SMO174G0002, SMO174G0191, SMO174G0237, SMO174G0257, SMO195G0038, SMO196G0160,
SMO196G0189, SMO196G0262, SMO196G0266, SMO197G0030, SMO197G0044, SMO197G0074, SMO198G0068, SMO200G0215, SMO200G0234, SMO201G0232, SMO203G0068, SMO203G0140, SMO223G0024, SMO228G0048, SMO228G0057, SMO228G0150, SMO228G0190, SMO235G0007, SMO236G0120, SMO239G0032, SMO239G0195, SMO244G0095, SMO259G0026, SMO266G0001, SMO266G0102,
SMO266G0104, SMO266G0109, SMO270G0105, SMO271G0132, SMO276G0036, SMO292G0024, SMO307G0069, SMO325G0001, SMO329G0025, SMO329G0032, SMO329G0043, SMO332G0014, SMO334G0029, SMO334G0110, SMO337G0023, SMO340G0093, SMO340G0254, SMO347G0077, SMO347G0121, SMO347G0149, SMO347G0220, SMO347G0237, SMO347G0249, SMO347G0297, SMO347G0633,
SMO348G0014, SMO348G0044, SMO348G0065, SMO348G0094, SMO351G0255, SMO351G0366, SMO351G0387, SMO351G0415, SMO351G0445, SMO351G0475, SMO351G0657, SMO353G0262, SMO353G0370, SMO356G0019, SMO356G0080, SMO356G0282, SMO356G0290, SMO356G0410, SMO356G0483, SMO356G0517, SMO356G0621, SMO358G0056, SMO358G0060, SMO358G0069, SMO358G0077,
SMO358G0187, SMO358G0361, SMO358G0473, SMO358G0485, SMO358G0510, SMO358G0651, SMO361G0324, SMO361G0417, SMO361G0538, SMO361G0541, SMO361G0704, SMO361G0712, SMO364G0073, SMO364G0096, SMO364G0188, SMO364G0232, SMO364G0292, SMO364G0528, SMO364G0553, SMO364G0747, SMO364G0752, SMO364G0883, SMO365G0001, SMO365G0033, SMO365G0035,
SMO367G0200, SMO367G0682, SMO367G0714, SMO367G1172

Protein modification > phosphorylation > protein kinase (Haspin) (1):
SMO169G0298

Protein modification > phosphorylation > bifunctional protein kinase and mRNA endoribonuclease (IRE) (1):
SMO169G0012

Protein modification > phosphorylation > protein kinase (NAK) (2):
- SMO147G0308
- SMO259G0005

Protein modification > phosphorylation > protein kinase (NEK) (3):
SMO347G0304, SMO347G0298, SMO167G0059

Protein modification > phosphorylation > protein kinase (SCY1) (1):
SMO361G0595

Protein modification > phosphorylation > protein kinase (TTK) (1):
SMO367G0158

Protein modification > phosphorylation > protein kinase (ULK) (5):
SMO144G0053, SMO145G0181, SMO239G0045, SMO307G0079, SMO364G0154

Protein modification > phosphorylation > protein kinase (VPS15) (1):
- SMO347G0104

Protein modification > phosphorylation > protein kinase (WEE) (3):
- SMO201G0239
- SMO116G0459
- SMO361G0471

Protein modification > phosphorylation > STE protein kinase superfamily (20):
SMO111G0046, SMO116G0224, SMO118G0474, SMO134G0223, SMO137G0387, SMO169G0111, SMO169G0133, SMO276G0002, SMO329G0075, SMO337G0044, SMO347G0059, SMO348G0072, SMO351G0517, SMO356G0010, SMO356G0554, SMO364G0025, SMO364G0712, SMO367G0332, SMO367G0424, SMO367G0694

Protein modification > phosphorylation > protein kinase (TLK) (2):
- SMO340G0087
- SMO356G0434

Protein modification > phosphorylation > atypical protein kinase (RIO) (3):
SMO117G0291 SMO203G0211 SMO327G0006

Protein modification > phosphorylation > atypical protein kinase (ABC1) (16):
SMO118G0130, SMO118G0519, SMO144G0103, SMO146G0128, SMO164G0223, SMO347G0229, SMO353G0164, SMO353G0165, SMO356G0040, SMO356G0127, SMO358G0421, SMO358G0591, SMO358G0645, SMO361G0768, SMO365G0022, SMO367G0905

Protein modification > phosphorylation > bifunctional cGMP-dependent protein kinase and phosphatase (PKG) (1):
SMO119G0320

Protein modification > phosphorylation > protein tyrosine phosphatase (PTP) superfamily (13):
SMO115G0188, SMO115G0332, SMO119G0089, SMO119G0421, SMO137G0265, SMO166G0076, SMO203G0214, SMO203G0227, SMO232G0125, SMO259G0035, SMO347G0125, SMO351G0156, SMO356G0095

Protein modification > phosphorylation > protein serine/threonine phosphatase superfamily (50):
SMO116G0355 SMO117G0339 SMO118G0294 SMO119G0258 SMO141G0016 SMO141G0194 SMO141G0278 SMO141G0301 SMO144G0049 SMO144G0104 SMO145G0297 SMO146G0187 SMO146G0290 SMO164G0078 SMO164G0142 SMO169G0305 SMO172G0056 SMO172G0168 SMO174G0063 SMO196G0151 SMO200G0169 SMO238G0022 SMO271G0124 SMO301G0033 SMO304G0050
SMO331G0044 SMO331G0051 SMO334G0019 SMO334G0129 SMO337G0031 SMO337G0065 SMO337G0117 SMO339G0072 SMO347G0046 SMO347G0274 SMO347G0315 SMO347G0621 SMO348G0067 SMO351G0080 SMO351G0357 SMO352G0091 SMO356G0494 SMO356G0582 SMO358G0530 SMO358G0670 SMO358G0735 SMO361G0134 SMO361G0813 SMO364G0342 SMO367G0646

Protein modification > phosphorylation > protein aspartate phosphatase superfamily (13):
- SMO115G0215
- SMO145G0098
- SMO201G0182
- SMO238G0024
- SMO301G0003
- SMO334G0135
- SMO339G0009
- SMO348G0070
- SMO351G0230
- SMO356G0218
- SMO358G0515
- SMO364G0774
- SMO365G0007

Protein modification > phosphorylation > protein dual-specifity phosphatase families (16):
SMO010G0012, SMO014G0014, SMO116G0359, SMO117G0195, SMO118G0241, SMO134G0105, SMO137G0144, SMO143G0106, SMO145G0230, SMO163G0086, SMO196G0041, SMO203G0164, SMO340G0300, SMO353G0167, SMO356G0530, SMO367G1308

Protein modification > phosphorylation > CMGC protein kinase superfamily (42):
- SMO203G0262
- SMO347G0214
- SMO367G1047
- SMO358G0017
- SMO119G0153
- SMO174G0116
- SMO367G1145
- SMO331G0052
- SMO203G0265
- SMO111G0170
- SMO197G0021
- SMO347G0117
- SMO119G0456
- SMO174G0258
- SMO367G1137
- SMO353G0376
- SMO115G0202
- SMO134G0203
- SMO361G0662
- SMO115G0052
- SMO351G0064
- SMO172G0127
- SMO364G0095
- SMO144G0173
- SMO167G0039
- SMO114G0061
- SMO244G0009
- SMO367G0159
- SMO145G0249
- SMO351G0350
- SMO115G0306
- SMO118G0115
- SMO200G0029
- SMO367G0689
- SMO356G0704
- SMO356G0285
- SMO203G0017
- SMO174G0234
- SMO367G0988
- SMO200G0246
- SMO340G0302
- SMO143G0289

Protein modification > phosphorylation > CK protein kinase superfamily (5):
- SMO147G0359
- SMO196G0074
- SMO201G0131
- SMO356G0478
- SMO367G0324

Protein modification > phosphorylation > CAMK protein kinase superfamily (30):
SMO111G0117 SMO116G0195 SMO116G0269 SMO116G0404 SMO118G0127 SMO119G0364 SMO119G0432 SMO145G0095 SMO146G0326 SMO169G0142 SMO172G0017 SMO174G0193 SMO196G0052 SMO223G0012 SMO228G0175 SMO244G0080 SMO275G0017 SMO307G0009 SMO334G0068 SMO353G0224 SMO358G0107 SMO358G0329 SMO358G0416 SMO358G0686 SMO364G0105
SMO364G0501 SMO367G0097 SMO367G0274 SMO367G0709 SMO367G0852

Protein modification > phosphorylation > AGC protein kinase superfamily (13):
- SMO111G0148
- SMO117G0196
- SMO119G0147
- SMO119G0277
- SMO143G0153
- SMO200G0074
- SMO228G0193
- SMO232G0019
- SMO232G0124
- SMO266G0080
- SMO351G0113
- SMO353G0241
- SMO367G0096

Protein modification > phosphorylation > protein kinase (Aurora) (1):
SMO196G0030

Protein modification > phosphorylation > protein kinase (BUD32) (1):
SMO358G0317

Identifier: 18.4
Parent bin: Protein modification
Child terms with annotated genes: Protein modification > phosphorylation > TKL protein kinase superfamily (179); Protein modification > phosphorylation > protein kinase (Haspin) (1); Protein modification > phosphorylation > bifunctional protein kinase and mRNA endoribonuclease (IRE) (1); Protein modification > phosphorylation > protein kinase (NAK) (2); Protein modification > phosphorylation > protein kinase (NEK) (3); Protein modification > phosphorylation > protein kinase (SCY1) (1); Protein modification > phosphorylation > protein kinase (TTK) (1); Protein modification > phosphorylation > protein kinase (ULK) (5); Protein modification > phosphorylation > protein kinase (VPS15) (1); Protein modification > phosphorylation > protein kinase (WEE) (3); Protein modification > phosphorylation > STE protein kinase superfamily (20); Protein modification > phosphorylation > protein kinase (TLK) (2); Protein modification > phosphorylation > atypical protein kinase (RIO) (3); Protein modification > phosphorylation > atypical protein kinase (ABC1) (16); Protein modification > phosphorylation > bifunctional cGMP-dependent protein kinase and phosphatase (PKG) (1); Protein modification > phosphorylation > protein tyrosine phosphatase (PTP) superfamily (13); Protein modification > phosphorylation > protein serine/threonine phosphatase superfamily (50); Protein modification > phosphorylation > protein aspartate phosphatase superfamily (13); Protein modification > phosphorylation > protein dual-specifity phosphatase families (16); Protein modification > phosphorylation > CMGC protein kinase superfamily (42); Protein modification > phosphorylation > CK protein kinase superfamily (5); Protein modification > phosphorylation > CAMK protein kinase superfamily (30); Protein modification > phosphorylation > AGC protein kinase superfamily (13); Protein modification > phosphorylation > protein kinase (Aurora) (1); Protein modification > phosphorylation > protein kinase (BUD32) (1)
